Valine Biosynthesis (SMP0402963, PW414286)

Organism: Bacteroides massiliensis
Category: Metabolite Pathway / Metabolic
Propagated by homology from SMP0000832

Summary
The pathway of valine biosynthesis starts with pyruvic acid interacting with a hydrogen ion through a acetolactate synthase / acetohydroxybutanoate synthase or a acetohydroxybutanoate synthase / acetolactate synthase resulting in the release of carbon dioxide and (S)-2-acetolactate. The latter compound then interacts with a hydrogen ion through an NADPH driven acetohydroxy acid isomeroreductase resulting in the release of a NADP and an (R) 2,3-dihydroxy-3-methylvalerate. The latter compound is then dehydrated by a dihydroxy acid dehydratase resulting in the release of water and isovaleric acid. Isovaleric acid interacts with an L-glutamic acid through a Valine Transaminase resulting in a oxoglutaric acid and an L-valine. L-valine is then transported into the periplasmic space through a L-valine efflux transporter.

Compounds and other labels in the diagram
(R)-2,3-Dihydroxy-isovalerate; (S)-2-Acetolactate; Carbon dioxide; Hydrogen Ion; Isovaleric acid; L-Glutamic acid; L-Valine; NADP; NADPH; Oxoglutaric acid; Pyruvic acid; Water